Glucosinolate biosynthesis in Glycine max
Subsystem of Path2Models BMID000000141055, a genome-scale metabolic model of Glycine max. It holds 3 reactions and 8 genes.
The model assigns no subsystems; reactions are grouped by the KEGG pathway of their KEGG reaction, so a group may be only a fragment of its pathway. Arrows are two-way because the pipeline did not curate directions.

1. L-Valine:2-oxoglutarate aminotransferase, EC 2.6.1.42, 2.6.1.6
   3-methyl-2-oxobutanoate + L-glutamate <-> L-valine zwitterion + 2-oxoglutarate  (intracellular)
   Genes: LOC100778177 or LOC100778723 or LOC100782644 or LOC100783594 or LOC100787617 or LOC100794026 or LOC100798328 or LOC100798871

2. L-Isoleucine:2-oxoglutarate aminotransferase, EC 2.6.1.42, 2.6.1.67
   2-oxoglutarate + L-isoleucine zwitterion <-> (S)-3-methyl-2-oxovalerate + L-glutamate  (intracellular)
   Genes: LOC100778177 or LOC100778723 or LOC100782644 or LOC100783594 or LOC100787617 or LOC100794026 or LOC100798328 or LOC100798871

3. L-Leucine:2-oxoglutarate aminotransferase, EC 2.6.1.42, 2.6.1.6, 2.6.1.67
   4-methyl-2-oxopentanoate + L-glutamate <-> L-leucine zwitterion + 2-oxoglutarate  (intracellular)
   Genes: LOC100778177 or LOC100778723 or LOC100782644 or LOC100783594 or LOC100787617 or LOC100794026 or LOC100798328 or LOC100798871